Pavir.8KG138700 targets (part 3 of 13)
Panicum virgatum, PlantRegMap

Genes with the motif in their promoter, continued:
Pavir.1KG101000, Pavir.9NG517200, Pavir.2KG485200, Pavir.9KG639300, Pavir.1KG191300, Pavir.9NG571100, Pavir.4KG068200, Pavir.3KG012200, Pavir.3KG524800, Pavir.3KG497100, Pavir.9NG218600, Pavir.3NG319600, Pavir.3NG287700, Pavir.2KG552400, Pavir.3KG058300, Pavir.9NG716300, Pavir.9KG027900, Pavir.3KG452500, Pavir.9KG096900, Pavir.3NG026800, Pavir.6KG401200, Pavir.7KG161100, Pavir.5NG380600, Pavir.2NG605000, Pavir.9KG182700,
Pavir.9NG200100, Pavir.J555300, Pavir.3NG257900, Pavir.2KG293400, Pavir.2KG138300, Pavir.1KG220400, Pavir.4KG149000, Pavir.8NG009300, Pavir.9NG621100, Pavir.2KG591300, Pavir.6KG185700, Pavir.2KG357800, Pavir.8KG352600, Pavir.2KG475700, Pavir.2NG030200, Pavir.3KG033000, Pavir.7NG192200, Pavir.5NG564400, Pavir.7NG130300, Pavir.6KG035300, Pavir.7NG425200, Pavir.9NG386200, Pavir.1KG177600, Pavir.7KG153400, Pavir.7NG223300,
Pavir.3KG141700, Pavir.4NG003100, Pavir.2NG104600, Pavir.2NG150300, Pavir.2NG322000, Pavir.J613100, Pavir.8NG316900, Pavir.J333500, Pavir.J156400, Pavir.5NG393000, Pavir.4NG041500, Pavir.J381400, Pavir.3NG074000, Pavir.J667500, Pavir.9KG103500, Pavir.9NG050100, Pavir.2KG055500, Pavir.9NG410800, Pavir.5KG419200, Pavir.7NG122300, Pavir.7NG288700, Pavir.1KG164700, Pavir.J379200, Pavir.4KG222200, Pavir.1KG272700,
Pavir.2KG015800, Pavir.9KG345500, Pavir.8NG072000, Pavir.5NG534200, Pavir.6NG341600, Pavir.2NG113900, Pavir.J199800, Pavir.4NG181200, Pavir.1NG332200, Pavir.9KG383200, Pavir.2NG579500, Pavir.8KG233500, Pavir.3KG059400, Pavir.9KG025500, Pavir.5KG010900, Pavir.9KG095000, Pavir.9KG198500, Pavir.9NG641800, Pavir.9NG796700, Pavir.7KG002500, Pavir.9NG761500, Pavir.J242700, Pavir.5NG019300, Pavir.5NG018500, Pavir.9KG193000,
Pavir.5NG140400, Pavir.9KG549800, Pavir.5KG305600, Pavir.5NG107000, Pavir.6KG176100, Pavir.8KG003600, Pavir.8NG341100, Pavir.5NG471800, Pavir.2NG326000, Pavir.4KG231900, Pavir.7KG342800, Pavir.J538700, Pavir.1KG499800, Pavir.J426100, Pavir.4NG057100, Pavir.5KG005100, Pavir.5KG429000, Pavir.9KG203000, Pavir.7KG244600, Pavir.7NG249500, Pavir.8KG075200, Pavir.5KG008500, Pavir.J281700, Pavir.4KG376800, Pavir.3KG554200,
Pavir.9KG132600, Pavir.9NG612300, Pavir.7KG008600, Pavir.2NG489600, Pavir.5NG130900, Pavir.6KG278400, Pavir.2KG262500, Pavir.6KG122000, Pavir.4KG404500, Pavir.9NG094600, Pavir.7NG274000, Pavir.6NG193100, Pavir.9KG440100, Pavir.8KG201100, Pavir.7KG180500, Pavir.5KG164000, Pavir.5KG559200, Pavir.7NG289200, Pavir.2KG499100, Pavir.9NG071800, Pavir.5KG126100, Pavir.9KG270700, Pavir.4KG220200, Pavir.3KG266800, Pavir.5KG202600,
Pavir.2NG204900, Pavir.1KG437100, Pavir.3NG105500, Pavir.5KG547500, Pavir.9NG423500, Pavir.1KG139800, Pavir.5KG570000, Pavir.6NG287100, Pavir.9NG292300, Pavir.4KG128000, Pavir.J756300, Pavir.2NG006200, Pavir.7NG206000, Pavir.4KG356400, Pavir.5KG280500, Pavir.2NG419900, Pavir.4NG210300, Pavir.2KG165000, Pavir.9KG406500, Pavir.7KG003300, Pavir.9NG416500, Pavir.2NG578200, Pavir.5KG203800, Pavir.9KG621800, Pavir.7KG256700,
Pavir.5NG176800, Pavir.8NG201800, Pavir.6NG169900, Pavir.2NG485700, Pavir.4NG108600, Pavir.J481300, Pavir.9KG310800, Pavir.9NG117700, Pavir.7KG347700, Pavir.9KG387700, Pavir.5NG345900, Pavir.1KG456700, Pavir.4NG248300, Pavir.9NG480600, Pavir.6KG149700, Pavir.9NG027100, Pavir.2NG634300, Pavir.4NG104300, Pavir.2KG278200, Pavir.5NG549200, Pavir.9NG126100, Pavir.J050800, Pavir.9KG544400, Pavir.8KG072200, Pavir.J089000,
Pavir.J141400, Pavir.5KG061900, Pavir.1KG089600, Pavir.9NG014500, Pavir.4KG407300, Pavir.9KG568700, Pavir.6KG069200, Pavir.9KG226400, Pavir.5KG172200, Pavir.J499400, Pavir.3NG061400, Pavir.9NG658600, Pavir.7KG392900, Pavir.6KG397900, Pavir.2NG373100, Pavir.9KG495700, Pavir.2KG347400, Pavir.5NG615300, Pavir.8KG306600, Pavir.5NG106300, Pavir.1KG554200, Pavir.7KG139900, Pavir.J189600, Pavir.9KG084700, Pavir.1NG524500,
Pavir.4KG336900, Pavir.3KG122200, Pavir.8NG318100, Pavir.5KG287200, Pavir.1KG434300, Pavir.9KG421300, Pavir.4NG037000, Pavir.6KG313200, Pavir.4NG187300, Pavir.5NG359700, Pavir.J456600, Pavir.3NG263600, Pavir.9NG234700, Pavir.6KG402000, Pavir.5NG392400, Pavir.9NG679200, Pavir.9KG040400, Pavir.7KG363000, Pavir.5KG179800, Pavir.2NG593800, Pavir.8KG032300, Pavir.2NG211300, Pavir.5KG653800, Pavir.5KG132200, Pavir.5KG629000,
Pavir.6NG196800, Pavir.8KG359200, Pavir.6NG360300, Pavir.3KG410200, Pavir.2KG345800, Pavir.2KG580000, Pavir.5KG282100, Pavir.3KG321300, Pavir.1NG319800, Pavir.4KG150300, Pavir.8KG081400, Pavir.9NG640100, Pavir.2KG231500, Pavir.J528800, Pavir.2KG201200, Pavir.2KG380900, Pavir.1NG413100, Pavir.2NG195600, Pavir.J150400, Pavir.3NG033100, Pavir.7KG298800, Pavir.5KG711200, Pavir.J567300, Pavir.7KG308300, Pavir.7NG379600,
Pavir.J639000, Pavir.2KG551500, Pavir.5NG398600, Pavir.9KG359500, Pavir.3KG142200, Pavir.5KG312000, Pavir.2KG485700, Pavir.4KG314400, Pavir.9KG156800, Pavir.8NG079800, Pavir.5KG645000, Pavir.5NG415300, Pavir.1KG127300, Pavir.2KG064000, Pavir.2NG405100, Pavir.2KG186400, Pavir.J670300, Pavir.5NG205500, Pavir.9NG789200, Pavir.5KG426500, Pavir.3NG120700, Pavir.J779400, Pavir.5NG436600, Pavir.5KG416700, Pavir.7NG441800,
Pavir.6KG054400, Pavir.1NG353000, Pavir.1NG454300, Pavir.7KG380100, Pavir.1NG122100, Pavir.4KG192900, Pavir.2KG149600, Pavir.9KG574600, Pavir.9KG581700, Pavir.9NG438800, Pavir.J149900, Pavir.8KG111100, Pavir.1NG333700, Pavir.2NG546600, Pavir.3NG184800, Pavir.5KG619200, Pavir.1NG563300, Pavir.6NG241000, Pavir.J733700, Pavir.9KG075500, Pavir.3NG328700, Pavir.8NG149200, Pavir.7KG027200, Pavir.1NG519500, Pavir.3KG512700,
Pavir.6KG241200, Pavir.J317300, Pavir.5NG476500, Pavir.3KG530100, Pavir.9NG504300, Pavir.4KG067400, Pavir.8NG203900, Pavir.6NG042400, Pavir.9KG094100, Pavir.1NG522600, Pavir.5KG060800, Pavir.2NG583700, Pavir.J459600, Pavir.5KG576500, Pavir.J424700, Pavir.5KG440600, Pavir.6NG055900, Pavir.8NG257900, Pavir.3NG022700, Pavir.1KG412700, Pavir.7KG108700, Pavir.5KG779400, Pavir.9NG354000, Pavir.5KG690300, Pavir.7NG438900,
Pavir.2KG329800, Pavir.6NG166300, Pavir.5NG289500, Pavir.6KG383000, Pavir.5NG329500, Pavir.9NG442300, Pavir.7KG139300, Pavir.9NG362800, Pavir.5NG618300, Pavir.3KG464900, Pavir.J545300, Pavir.6NG126000, Pavir.4NG324900, Pavir.9NG075800, Pavir.5NG579200, Pavir.1NG110900, Pavir.9NG013900, Pavir.8KG386200, Pavir.1NG367700, Pavir.J688300, Pavir.3KG499800, Pavir.J085100, Pavir.3KG311700, Pavir.7KG376000, Pavir.5KG699200,
Pavir.6NG066300, Pavir.4KG162100, Pavir.9KG098400, Pavir.5KG547400, Pavir.9KG251500, Pavir.6KG179600, Pavir.4NG238200, Pavir.4NG023400, Pavir.4NG044700, Pavir.J101300, Pavir.5NG318900, Pavir.9KG119700, Pavir.J352600, Pavir.7NG356300, Pavir.2NG638800, Pavir.5NG463600, Pavir.5NG317400, Pavir.7KG162000, Pavir.5NG599100, Pavir.1KG313800, Pavir.5NG160300, Pavir.9KG594300, Pavir.1KG012100, Pavir.5NG436000, Pavir.2KG563000,
Pavir.9NG419900, Pavir.5NG526500, Pavir.5KG302400, Pavir.J387500, Pavir.6KG307400, Pavir.5NG621000, Pavir.5KG388900, Pavir.7KG004600, Pavir.5NG283300, Pavir.6NG054700, Pavir.1KG186100, Pavir.5KG465300, Pavir.2NG276100, Pavir.1KG445800, Pavir.1KG482700, Pavir.1NG283300, Pavir.2NG060800, Pavir.5NG427100, Pavir.4NG030400, Pavir.5KG218900, Pavir.1KG090300, Pavir.1NG379900, Pavir.3KG154400, Pavir.9NG037800, Pavir.2KG349500,
Pavir.6NG279600, Pavir.9NG836500, Pavir.6KG136800, Pavir.1NG236200, Pavir.1NG029400, Pavir.1NG384900, Pavir.J668900, Pavir.2NG298800, Pavir.2NG495200, Pavir.6NG231400, Pavir.3KG203200, Pavir.6KG166300, Pavir.5NG155700, Pavir.2NG114900, Pavir.4NG023300, Pavir.9KG121300, Pavir.9NG371500, Pavir.J056400, Pavir.2NG495400, Pavir.1KG417200, Pavir.7NG198800, Pavir.4NG118400, Pavir.4NG281700, Pavir.J500900, Pavir.4NG327000,
Pavir.7KG294200, Pavir.2NG276800, Pavir.4NG181700, Pavir.9NG166600, Pavir.2NG398900, Pavir.7NG410000, Pavir.7KG371200, Pavir.4KG057000, Pavir.4KG171400, Pavir.7NG273200, Pavir.J400000, Pavir.9KG625800, Pavir.6NG163900, Pavir.1NG107100, Pavir.8KG135700, Pavir.5NG110400, Pavir.8NG090400, Pavir.4NG124100, Pavir.1KG088700, Pavir.4NG326000, Pavir.6KG376900, Pavir.2KG374000, Pavir.5NG611200, Pavir.9NG166700, Pavir.3KG459400,
Pavir.7NG363300, Pavir.2KG476600, Pavir.3KG123400, Pavir.7KG363200, Pavir.8KG097600, Pavir.5KG154100, Pavir.2NG625600, Pavir.1KG351500, Pavir.J286000, Pavir.7KG179300, Pavir.4KG019400, Pavir.1NG035100, Pavir.5NG157000, Pavir.6KG217700, Pavir.2KG023100, Pavir.2KG436600, Pavir.7KG426900, Pavir.7KG085600, Pavir.7NG194000, Pavir.7NG326300, Pavir.2KG488300, Pavir.2NG090400, Pavir.7NG004800, Pavir.9NG028300, Pavir.2KG133800,
Pavir.3KG163100, Pavir.4NG218000, Pavir.2KG385100, Pavir.8KG110300, Pavir.1KG171700, Pavir.2KG108200, Pavir.3NG031700, Pavir.9NG145600, Pavir.8KG350700, Pavir.8NG339900, Pavir.9KG137200, Pavir.3NG025900, Pavir.9NG547700, Pavir.6KG307500, Pavir.2KG483600, Pavir.J112300, Pavir.9KG220800, Pavir.1KG035200, Pavir.6NG161600, Pavir.4KG344800, Pavir.3KG114300, Pavir.1NG395200, Pavir.3KG233100, Pavir.9KG456100, Pavir.6NG069900,
Pavir.9KG079400, Pavir.9KG304100, Pavir.5NG603100, Pavir.1KG366000, Pavir.6KG063900, Pavir.7KG354200, Pavir.9NG095700, Pavir.1KG171100, Pavir.7KG128500, Pavir.5KG540700, Pavir.1KG318200, Pavir.4NG189400, Pavir.1NG404600, Pavir.2NG360300, Pavir.2KG213300, Pavir.J337800, Pavir.5KG485300, Pavir.8KG365700, Pavir.6NG038600, Pavir.5KG423100, Pavir.5NG082600, Pavir.5KG151500, Pavir.1NG425300, Pavir.7NG154700, Pavir.4KG053900,
Pavir.2NG093100, Pavir.9KG020600, Pavir.9KG440200, Pavir.5NG202500, Pavir.9KG020800, Pavir.1NG215400, Pavir.8KG197800, Pavir.7KG218200, Pavir.2KG441800, Pavir.7NG328000, Pavir.3KG261200, Pavir.2KG307900, Pavir.J332400, Pavir.4KG024400, Pavir.5KG592100, Pavir.3KG151200, Pavir.9NG254300, Pavir.6NG137200, Pavir.9NG750700, Pavir.J132300, Pavir.8NG337600, Pavir.9KG044700, Pavir.1NG181600, Pavir.3KG466000, Pavir.3KG286800,
Pavir.3NG249500, Pavir.7NG244100, Pavir.7NG141800, Pavir.8NG102500, Pavir.3NG282300, Pavir.2KG160500, Pavir.5KG306500, Pavir.2KG243100, Pavir.3KG554900, Pavir.2NG254400, Pavir.3KG266900, Pavir.9NG550600, Pavir.5NG568500, Pavir.8NG183000, Pavir.4KG360700, Pavir.6KG068100, Pavir.8KG222400, Pavir.J734400, Pavir.5KG562300, Pavir.7NG120100, Pavir.5NG517300, Pavir.1KG277000, Pavir.1NG522100, Pavir.3NG320500, Pavir.7NG421700,
Pavir.2NG010800, Pavir.9NG692900, Pavir.6KG322100, Pavir.J178900, Pavir.3KG093400, Pavir.5KG104900, Pavir.2KG392000, Pavir.2NG389000, Pavir.5NG478900, Pavir.6NG249400, Pavir.1KG498400, Pavir.2NG593900, Pavir.8KG310500, Pavir.9NG095800, Pavir.2KG523800, Pavir.3KG417000, Pavir.9NG329600, Pavir.6NG005800, Pavir.3KG365500, Pavir.9NG119900, Pavir.4KG163500, Pavir.7KG284800, Pavir.9NG054800, Pavir.9KG572900, Pavir.5NG590600,
Pavir.4KG002300, Pavir.5KG411800, Pavir.4KG046300, Pavir.8NG144800, Pavir.5KG090400, Pavir.4KG365000, Pavir.8NG069900, Pavir.9KG054000, Pavir.6KG346600, Pavir.9KG356100, Pavir.3KG102300, Pavir.9NG078700, Pavir.J526800, Pavir.3KG466500, Pavir.2KG322800, Pavir.6KG020000, Pavir.8NG196000, Pavir.8KG031000, Pavir.4KG154000, Pavir.3NG037100, Pavir.8NG120900, Pavir.2NG082000, Pavir.4NG151800, Pavir.5KG141400, Pavir.2KG278900,
Pavir.1KG523800, Pavir.1KG036600, Pavir.J519900, Pavir.5NG433000, Pavir.9NG613700, Pavir.J150700, Pavir.1KG297100, Pavir.1KG209900, Pavir.J548900, Pavir.2NG484900, Pavir.2NG179500, Pavir.6NG135700, Pavir.9NG064600, Pavir.4KG347200, Pavir.4NG291900, Pavir.7KG256600, Pavir.9KG203300, Pavir.9KG186300, Pavir.2NG609400, Pavir.7NG159400, Pavir.9NG386600, Pavir.4KG307300, Pavir.3NG291200, Pavir.2NG542700, Pavir.6KG072100,
Pavir.6NG122100, Pavir.J156500, Pavir.9NG168900, Pavir.9KG438700, Pavir.J611600, Pavir.4NG268300, Pavir.6NG067800, Pavir.6KG394000, Pavir.7NG122700, Pavir.9NG050300, Pavir.J332800, Pavir.1NG331700, Pavir.3KG117900, Pavir.9KG115700, Pavir.1KG014600, Pavir.3NG155300, Pavir.8KG073400, Pavir.3NG111200, Pavir.1NG419600, Pavir.5KG152000, Pavir.2NG040200, Pavir.5KG699300, Pavir.5KG141000, Pavir.4KG093100, Pavir.2NG545200,
Pavir.1KG428300, Pavir.5NG518600, Pavir.3KG523500, Pavir.6NG086400, Pavir.2KG138100, Pavir.J180000, Pavir.9KG078300, Pavir.4NG305200, Pavir.5NG051600, Pavir.1KG182200, Pavir.9KG452200, Pavir.5KG186600, Pavir.5KG542300, Pavir.9NG832100, Pavir.2KG363800, Pavir.2KG337700, Pavir.1KG500100, Pavir.9KG564500, Pavir.5KG157200, Pavir.9NG366400, Pavir.9NG852700, Pavir.1KG537300, Pavir.2KG461300, Pavir.3KG529800, Pavir.5KG590400,
Pavir.1NG281200, Pavir.7KG386500, Pavir.9NG370500, Pavir.5NG186100, Pavir.4NG205300, Pavir.1KG398000, Pavir.J368700, Pavir.9NG834800, Pavir.5NG186300, Pavir.4KG370200, Pavir.6KG084000, Pavir.2NG632200, Pavir.9NG387700, Pavir.3NG048100, Pavir.7KG260000, Pavir.7NG407000, Pavir.9NG805800, Pavir.4KG263000, Pavir.9NG339200, Pavir.J164400, Pavir.9NG584000, Pavir.6KG011800, Pavir.2KG134600, Pavir.6NG223600, Pavir.9NG682500,
Pavir.9KG244500, Pavir.5KG336600, Pavir.8NG264000, Pavir.1KG028300, Pavir.9KG239500, Pavir.6KG123200, Pavir.6KG193800, Pavir.J628200, Pavir.8KG010000, Pavir.5NG367000, Pavir.6NG188900, Pavir.1NG547300, Pavir.6KG007000, Pavir.3KG256500, Pavir.1KG227200, Pavir.8KG215300, Pavir.1KG129100, Pavir.9NG005200, Pavir.3KG307100, Pavir.6NG042800, Pavir.1NG191400, Pavir.9KG431500, Pavir.9NG085500, Pavir.5KG214700, Pavir.8KG326900,
Pavir.9KG252800, Pavir.4KG102200, Pavir.J466200, Pavir.5KG070200, Pavir.4NG244600, Pavir.5KG381200, Pavir.3NG027600, Pavir.3NG009800, Pavir.5KG037400, Pavir.J168000, Pavir.4NG248700, Pavir.3NG226800, Pavir.9KG456400, Pavir.1KG224100, Pavir.5KG080200, Pavir.1NG024700, Pavir.5NG268200, Pavir.6KG222400, Pavir.8KG146400, Pavir.3KG017300, Pavir.4NG342300, Pavir.9KG066900, Pavir.4KG364200, Pavir.2NG216800, Pavir.5KG095500,
Pavir.5NG604900, Pavir.1NG548000, Pavir.1KG007500, Pavir.3KG522900, Pavir.5NG002900, Pavir.5KG777500, Pavir.5NG564500, Pavir.7NG243800, Pavir.3KG308500, Pavir.8NG030800, Pavir.5KG558400, Pavir.J205900, Pavir.8NG038400, Pavir.3NG278800, Pavir.6NG277200, Pavir.6KG089900, Pavir.9KG601500, Pavir.J679300, Pavir.6NG161800, Pavir.4NG090400, Pavir.7KG049200, Pavir.3KG153900, Pavir.8KG279400, Pavir.1NG320400, Pavir.3KG227300,
Pavir.2NG407200, Pavir.3KG335200, Pavir.1NG222900, Pavir.4KG030500, Pavir.5NG575000, Pavir.7NG126200, Pavir.7KG069800, Pavir.2KG088500, Pavir.5NG021200, Pavir.9NG353400, Pavir.6KG301400, Pavir.4KG195600, Pavir.5KG376800, Pavir.5NG190100, Pavir.5NG220400, Pavir.3NG016700, Pavir.2NG417300, Pavir.5NG443300, Pavir.8KG041700, Pavir.6KG039200, Pavir.3NG222100, Pavir.4NG134700, Pavir.3NG208400, Pavir.J310900, Pavir.3KG394200,
Pavir.1NG434100, Pavir.7NG364100, Pavir.2NG349900, Pavir.5KG286900, Pavir.4KG375800, Pavir.2KG590700, Pavir.6KG251500, Pavir.6NG215100, Pavir.5KG178100, Pavir.3NG032200, Pavir.3NG201700, Pavir.9KG640800, Pavir.5NG352100, Pavir.9KG573300, Pavir.5NG036800, Pavir.2NG648500, Pavir.7NG364400, Pavir.5NG172200, Pavir.7NG312200, Pavir.7KG261600, Pavir.9KG260900, Pavir.8KG161200, Pavir.3KG069800, Pavir.5KG634600, Pavir.9NG742200,
Pavir.5NG587700, Pavir.9KG104200, Pavir.J064000, Pavir.2KG256700, Pavir.3KG132500, Pavir.5KG057400, Pavir.9KG211300, Pavir.7KG227200, Pavir.6NG097300, Pavir.3KG082700, Pavir.4KG145600, Pavir.5NG033500, Pavir.8KG140000, Pavir.9NG307300, Pavir.9NG469400, Pavir.6KG402100, Pavir.4KG173000, Pavir.7NG405900, Pavir.2KG028000, Pavir.2NG019300, Pavir.2NG403700, Pavir.9NG614700, Pavir.7NG204900, Pavir.7NG003000, Pavir.J352500,
Pavir.8KG199800, Pavir.4KG190200, Pavir.1NG261100, Pavir.5KG587200, Pavir.5NG437100, Pavir.9KG109400, Pavir.5NG595500, Pavir.3KG504400, Pavir.2KG056300, Pavir.5KG556900, Pavir.1NG345600, Pavir.2KG546800, Pavir.2KG317200, Pavir.5KG722300, Pavir.9NG272100, Pavir.3KG559000, Pavir.7KG154500, Pavir.4KG081800, Pavir.5KG552400, Pavir.7NG200000, Pavir.3KG252800, Pavir.9NG056900, Pavir.9NG536800, Pavir.7NG321500, Pavir.J634700,
Pavir.J485500, Pavir.9NG681200, Pavir.6NG137600, Pavir.J087800, Pavir.3KG226800, Pavir.2NG131200, Pavir.7KG105500, Pavir.5NG370300, Pavir.6KG322700, Pavir.1NG350200, Pavir.J295000, Pavir.7NG179400, Pavir.5KG179000, Pavir.9KG229400, Pavir.5KG553400, Pavir.2NG597300, Pavir.1NG414400, Pavir.1KG308500, Pavir.9KG235400, Pavir.3NG311400, Pavir.5KG013100, Pavir.5KG653400, Pavir.9NG217500, Pavir.5KG231200, Pavir.2KG002400,
Pavir.6NG366300, Pavir.2KG174500, Pavir.7NG020200, Pavir.1NG413000, Pavir.6KG157400, Pavir.3KG322900, Pavir.9NG720600, Pavir.2KG109900, Pavir.8NG188400, Pavir.7KG137100, Pavir.6KG306300, Pavir.9KG625300, Pavir.2NG493200, Pavir.2NG533400, Pavir.9KG225300, Pavir.1NG123000, Pavir.9KG007100, Pavir.1KG189800, Pavir.3KG030900, Pavir.7KG243900, Pavir.4KG224700, Pavir.1KG350900, Pavir.J747000, Pavir.2KG494200, Pavir.9NG585000,
Pavir.9KG580300, Pavir.4KG043100, Pavir.3KG524000, Pavir.2NG542400, Pavir.2NG254200, Pavir.6KG333300, Pavir.5NG025700, Pavir.7KG297100, Pavir.5KG417000, Pavir.1NG299500, Pavir.2KG300500, Pavir.2NG417900, Pavir.8NG166700, Pavir.5KG338000, Pavir.2NG031800, Pavir.1NG285000, Pavir.4KG086400, Pavir.5NG315500, Pavir.5NG465000, Pavir.9NG415800, Pavir.2KG246100, Pavir.3NG025000, Pavir.2NG131800, Pavir.5KG338100, Pavir.9NG740200,
Pavir.4KG363400, Pavir.J028000, Pavir.7KG321600, Pavir.2NG480200, Pavir.6KG326900, Pavir.9KG288800, Pavir.J559100, Pavir.4KG080900, Pavir.9NG543600, Pavir.5KG519300, Pavir.1KG456500, Pavir.3KG402500, Pavir.9KG201900, Pavir.5NG591400, Pavir.1KG032800, Pavir.8NG171400, Pavir.6NG349200, Pavir.3KG414700, Pavir.5NG375400, Pavir.9KG352900, Pavir.1NG468800, Pavir.7KG118300, Pavir.7NG399600, Pavir.J765900, Pavir.7KG393700,
Pavir.9NG314000, Pavir.2NG604300, Pavir.J407400, Pavir.3NG221000, Pavir.J448200, Pavir.9KG145100, Pavir.5KG280300, Pavir.8KG351400, Pavir.2KG489800, Pavir.4KG081900, Pavir.2NG504900, Pavir.9KG055400, Pavir.J076700, Pavir.8NG236500, Pavir.J670200, Pavir.9KG626700, Pavir.7NG121400, Pavir.6KG026700, Pavir.3NG112600, Pavir.4NG315200, Pavir.1KG073700, Pavir.5NG282600, Pavir.3KG212000, Pavir.2NG037000, Pavir.4KG231500,
Pavir.5KG558300, Pavir.3KG026000, Pavir.4NG102900, Pavir.2KG136000, Pavir.J613600, Pavir.4NG252900, Pavir.4KG315600, Pavir.J274400, Pavir.J174400, Pavir.5NG564900, Pavir.8NG040400, Pavir.8KG364300, Pavir.2KG040800, Pavir.3KG265500, Pavir.4KG396300, Pavir.5KG589600, Pavir.8KG137500, Pavir.7NG175700, Pavir.6NG308100, Pavir.5KG274500, Pavir.4NG297900, Pavir.2KG154800, Pavir.9NG804900, Pavir.9KG447400, Pavir.8KG365400,
Pavir.5NG411400, Pavir.2NG140900, Pavir.9NG811000, Pavir.4KG216300, Pavir.9KG466400, Pavir.5KG448900, Pavir.5NG562400, Pavir.2NG100700, Pavir.8KG397800, Pavir.J228300, Pavir.9NG760500, Pavir.3KG099300, Pavir.6KG173000, Pavir.4KG032300, Pavir.J644700, Pavir.1NG404900, Pavir.4KG270000, Pavir.7NG060900, Pavir.3NG215600, Pavir.2KG041000, Pavir.1NG457800, Pavir.4NG192900, Pavir.7NG371200, Pavir.1NG138000, Pavir.4KG137100,
Pavir.6KG290000, Pavir.9NG059900, Pavir.5KG114900, Pavir.4KG347300, Pavir.9KG158200, Pavir.4KG074400, Pavir.6KG374400, Pavir.9NG016800, Pavir.2NG011100, Pavir.9KG290700, Pavir.5NG129700, Pavir.7KG405200, Pavir.3KG443800, Pavir.2NG093800, Pavir.3KG337300, Pavir.1NG221700, Pavir.9NG452200, Pavir.2KG225100, Pavir.5KG584400, Pavir.6NG105500, Pavir.3KG263100, Pavir.7NG306900, Pavir.J018400, Pavir.1NG120400, Pavir.2NG055500,
Pavir.5NG299800, Pavir.3KG494200, Pavir.4KG396000, Pavir.9NG657600, Pavir.7KG434200, Pavir.3NG152100, Pavir.3KG479300, Pavir.2NG156700, Pavir.1NG388800, Pavir.7NG047100, Pavir.1KG045300, Pavir.7KG032900, Pavir.J754300, Pavir.4KG010100, Pavir.5KG178700, Pavir.3KG198700, Pavir.7KG091800, Pavir.8KG094200, Pavir.J170400, Pavir.7KG271400, Pavir.4KG382900, Pavir.2NG431900, Pavir.6KG269100, Pavir.9KG010500, Pavir.9KG591500,
Pavir.9NG309600, Pavir.4KG359800, Pavir.J363500, Pavir.8KG134500, Pavir.8NG103000, Pavir.2KG492800, Pavir.8NG239800, Pavir.6NG182100, Pavir.4NG327400, Pavir.7NG225800, Pavir.4KG250900, Pavir.6NG347200, Pavir.4NG147000, Pavir.8NG143400, Pavir.4KG395600, Pavir.6NG252500, Pavir.6KG080300, Pavir.9KG048600, Pavir.3NG076600, Pavir.J408300, Pavir.4KG021000, Pavir.9KG476100, Pavir.1KG047600, Pavir.2NG392200, Pavir.9KG383400,
Pavir.4NG041800, Pavir.8NG178900, Pavir.J733900, Pavir.9KG302700, Pavir.2NG417600, Pavir.2NG588800, Pavir.8KG366900, Pavir.9NG349800, Pavir.4NG035300, Pavir.8NG215500, Pavir.J398300, Pavir.3NG179000, Pavir.3NG076500, Pavir.5KG525700, Pavir.8NG147500, Pavir.3KG200000, Pavir.9KG082600, Pavir.5NG590400, Pavir.J337500, Pavir.5KG267400, Pavir.J550300, Pavir.6KG078800, Pavir.2NG036700, Pavir.5KG235500, Pavir.9NG647900,
Pavir.1KG031900, Pavir.1NG342800, Pavir.6NG186800, Pavir.7NG117900, Pavir.2KG336800, Pavir.1NG503800, Pavir.7NG377000, Pavir.2KG060500, Pavir.9NG468000, Pavir.5KG077700, Pavir.9NG230100, Pavir.2KG549100, Pavir.5NG575500, Pavir.9NG056200, Pavir.4NG324400, Pavir.1KG295700, Pavir.5NG027900, Pavir.7NG260800, Pavir.6KG015400, Pavir.2NG033500, Pavir.5KG394600, Pavir.6NG003600, Pavir.7NG260200, Pavir.1KG086500, Pavir.1NG019000,
Pavir.2NG413200, Pavir.J000200, Pavir.J714400, Pavir.8NG318200, Pavir.4NG060700, Pavir.8KG236800, Pavir.J160100, Pavir.9NG461400, Pavir.1NG529700, Pavir.2KG216900, Pavir.2KG107000, Pavir.1KG262500, Pavir.6NG046800, Pavir.9NG373900, Pavir.1KG171800, Pavir.8KG118900, Pavir.7NG269000, Pavir.3NG020500, Pavir.8NG141800, Pavir.3NG044100, Pavir.9NG028200, Pavir.9NG718700, Pavir.1KG091500, Pavir.3KG077600, Pavir.8KG291500,
Pavir.3KG217500, Pavir.9KG029700, Pavir.7NG171900, Pavir.8KG116200, Pavir.J278300, Pavir.5KG177800, Pavir.7NG040200, Pavir.5KG428900, Pavir.7NG091200, Pavir.5KG236100, Pavir.8KG283900, Pavir.2NG006600, Pavir.2KG223500, Pavir.3KG052600, Pavir.1NG265100, Pavir.2KG325200, Pavir.5KG009500, Pavir.9NG513100, Pavir.4KG214300, Pavir.5KG381400, Pavir.2NG594000, Pavir.4NG330500, Pavir.9NG268200, Pavir.9NG313600, Pavir.6NG105900,
Pavir.6KG248800, Pavir.4KG183100, Pavir.1KG201700, Pavir.8KG104800, Pavir.6NG219100, Pavir.1NG090000, Pavir.5NG042600, Pavir.3NG187400, Pavir.9KG372900, Pavir.2NG092700, Pavir.5KG160300, Pavir.9NG758200, Pavir.4KG007100, Pavir.6NG012000, Pavir.5KG628800, Pavir.5NG532700, Pavir.2NG170200, Pavir.J262400, Pavir.5KG014600, Pavir.2KG138800, Pavir.9NG070900, Pavir.7KG431600, Pavir.6NG139500, Pavir.9NG776200, Pavir.J311200,
Pavir.4KG092900, Pavir.9NG752300, Pavir.5KG341500, Pavir.2KG216000, Pavir.1KG191500, Pavir.6KG415000, Pavir.6KG388000, Pavir.3KG469000, Pavir.6KG306600, Pavir.2NG594400, Pavir.4KG024100, Pavir.3KG557400, Pavir.1KG517600, Pavir.6KG277400, Pavir.2KG237800, Pavir.3KG113800, Pavir.5NG456900, Pavir.1KG024900, Pavir.5NG076200, Pavir.5KG583900, Pavir.7NG021700, Pavir.9KG305100, Pavir.J191600, Pavir.8KG295800, Pavir.7NG172600,
Pavir.9NG174500, Pavir.6NG049100, Pavir.5KG258100, Pavir.5NG424900, Pavir.5NG298000, Pavir.9NG263000, Pavir.J365900, Pavir.9KG007700, Pavir.9KG346000, Pavir.J385300, Pavir.2KG028200, Pavir.9KG341900, Pavir.7KG353200, Pavir.6KG027600, Pavir.3KG331100, Pavir.9KG539900, Pavir.9NG499600, Pavir.J238400, Pavir.J331000, Pavir.1NG197200, Pavir.8NG257700, Pavir.4KG140200, Pavir.J724300, Pavir.5KG657300, Pavir.3NG288800,
Pavir.2KG004400, Pavir.7NG030000, Pavir.6NG122400, Pavir.5NG373800, Pavir.4KG093400, Pavir.2KG071800, Pavir.4KG144100, Pavir.J548000, Pavir.5NG266700, Pavir.2NG587000, Pavir.1KG001800, Pavir.4NG039200, Pavir.J724200, Pavir.J121300, Pavir.2KG071600, Pavir.1NG512200, Pavir.9NG606700, Pavir.9KG015900, Pavir.9NG361100, Pavir.7KG212200, Pavir.3NG224700, Pavir.7NG221300, Pavir.6NG221600, Pavir.3NG208900, Pavir.5NG332100,
Pavir.3KG062600, Pavir.7NG163600, Pavir.9NG244600, Pavir.J443000, Pavir.5NG079500, Pavir.5NG409300, Pavir.7NG363000, Pavir.6NG295800, Pavir.1KG050300, Pavir.3KG217200, Pavir.9NG044300, Pavir.5KG394700, Pavir.2NG473300, Pavir.4NG152500, Pavir.1NG231200, Pavir.1KG341400, Pavir.6KG398600, Pavir.6NG048600, Pavir.7NG154400, Pavir.9NG698200, Pavir.7NG445300, Pavir.7NG183200, Pavir.2NG333700, Pavir.5KG407900, Pavir.7NG186700,
Pavir.7NG318600, Pavir.2KG145600, Pavir.5NG417700, Pavir.9NG576200, Pavir.7NG057600, Pavir.5KG456800, Pavir.J385500, Pavir.5KG343200, Pavir.7NG058000, Pavir.3NG117600, Pavir.1KG268500, Pavir.7NG009900, Pavir.1KG538200, Pavir.9KG163100, Pavir.2NG194300, Pavir.8NG284500, Pavir.J037100, Pavir.2NG612800, Pavir.7KG359100, Pavir.1NG031000, Pavir.7NG247400, Pavir.7KG259200, Pavir.1KG063700, Pavir.6KG272900, Pavir.8KG045800,
Pavir.4KG319800, Pavir.3KG490500, Pavir.9KG323500, Pavir.8NG070900, Pavir.9NG552900, Pavir.2KG453900, Pavir.5NG176300, Pavir.5KG327800, Pavir.1NG533800, Pavir.5NG447900, Pavir.1KG368100, Pavir.6NG114600, Pavir.1KG097200, Pavir.1NG104000, Pavir.9NG306700, Pavir.3KG284600, Pavir.9NG631800, Pavir.J296000, Pavir.7NG227600, Pavir.5NG459800, Pavir.5NG593300, Pavir.3NG288600, Pavir.J545400, Pavir.2NG639700, Pavir.5NG348000,
Pavir.7NG029600, Pavir.6NG300800, Pavir.1NG544200, Pavir.2KG084000, Pavir.1NG526100, Pavir.5KG153300, Pavir.5KG722400, Pavir.6KG136200, Pavir.1NG072500, Pavir.J534300, Pavir.9KG015000, Pavir.9KG262400, Pavir.4NG253600, Pavir.1NG209200, Pavir.5KG514300, Pavir.6NG328600, Pavir.3KG019900, Pavir.5KG427300, Pavir.6KG261500, Pavir.8KG071300, Pavir.8KG209000, Pavir.5NG648700, Pavir.4KG281700, Pavir.8NG017700, Pavir.5KG188100,
Pavir.4KG071200, Pavir.1KG103600, Pavir.9NG523000, Pavir.J451800, Pavir.6NG148200, Pavir.J273400, Pavir.1KG442000, Pavir.5NG536900, Pavir.9KG346400, Pavir.9NG384100, Pavir.J394400, Pavir.5NG288600, Pavir.1NG516600, Pavir.3KG375700, Pavir.9KG176900, Pavir.2NG422000, Pavir.1KG395400, Pavir.1NG196700, Pavir.9NG582700, Pavir.2KG592900, Pavir.9KG143400, Pavir.5KG538200, Pavir.9NG041500, Pavir.3NG060000, Pavir.1NG448900,
Pavir.3KG201600, Pavir.9NG287300, Pavir.7KG317300, Pavir.9NG095300, Pavir.2KG310500, Pavir.8NG286900, Pavir.6KG388100, Pavir.5NG171200, Pavir.5KG435000, Pavir.9NG164800, Pavir.3KG145400, Pavir.2NG368600, Pavir.8KG159400, Pavir.8NG150200, Pavir.5KG684600, Pavir.2NG444800, Pavir.3KG419300, Pavir.9NG042000, Pavir.5KG035000, Pavir.1KG550500, Pavir.3NG244400, Pavir.9KG650100, Pavir.2NG148100, Pavir.5NG156800, Pavir.5KG548600,
Pavir.5KG345500, Pavir.4NG199700, Pavir.5NG505200, Pavir.7KG343000, Pavir.5NG293600, Pavir.2NG470500, Pavir.6NG046700, Pavir.9NG391600, Pavir.7KG332100, Pavir.4KG177600, Pavir.5KG658600, Pavir.1KG276000, Pavir.J218400, Pavir.J224500, Pavir.6NG097400, Pavir.7KG245700, Pavir.2KG088600, Pavir.7KG115700, Pavir.4KG289800, Pavir.5NG074700, Pavir.1KG227100, Pavir.J473500, Pavir.9NG652400, Pavir.5NG208900, Pavir.7NG369600
